Fatty Acid Degradation in Amorphus coralli DSM 19760
Subsystem of EMBL GEMs Amorphus coralli DSM 19760, a genome-scale metabolic model of Amorphus coralli DSM 19760. It holds 3 reactions and 5 genes.
The model file names no subsystems; reactions are grouped by the subsystem or pathway that their identifiers have in BiGG, VMH, KEGG or MetaCyc, so a group may be only a fragment of its pathway.

- Crotonoyl-CoA + H+ + NADH → Butanoyl-CoA + NAD+ in the cytosol. Acyl-CoA dehydrogenase (butanoyl-CoA) (EC 1.3.99.2), encoded by WP_018698433.1 or WP_051089767.1.
- H+ + Trans-Hex-2-enoyl-CoA + NADH → Hexanoyl-CoA (n-C6:0CoA) + NAD+ in the cytosol. Acyl-CoA dehydrogenase (hexanoyl-CoA) (EC 1.3.1.44), encoded by WP_018698433.1 or WP_051089767.1.
- ATP + CoA + Tetradecanoate (n-C14:0) → AMP + Diphosphate + Tetradecanoyl-CoA (n-C14:0CoA) in the cytosol. Fatty acid  CoA ligase  tetradecanoate, encoded by WP_018698413.1 or WP_018699256.1 or WP_083923468.1.